Organism: Paramagnetospirillum kuznetsovii. Proteins placed by automatic annotation (unreviewed entries).

Sub-pathway: UDP-N-acetyl-alpha-D-glucosamine from N-acetyl-alpha-D-glucosamine 1-phosphate
Step 1 of 1: UDP-N-acetylglucosamine diphosphorylase (EC 2.7.7.23); glucosamine-1-phosphate N-acetyltransferase (EC 2.3.1.157). Genes: glmU (CU669_18640, A0A364NTI6)
  N-acetyl-alpha-D-glucosamine 1-phosphate + UTP + H(+) = UDP-N-acetyl-alpha-D-glucosamine + diphosphate [RHEA:13509]
  alpha-D-glucosamine 1-phosphate + acetyl-CoA = N-acetyl-alpha-D-glucosamine 1-phosphate + CoA + H(+) [RHEA:13725]

Pathway: UDP-N-acetyl-alpha-D-glucosamine biosynthesis (nucleotide-sugar biosynthesis) in Paramagnetospirillum kuznetsovii.
